# Fructose and mannose metabolism - Prosthecochloris sp. GSB1
KEGG pathway pros00051
Organism: Prosthecochloris sp. GSB1 (Prokaryotes > Bacteria > Chlorobiota > Prosthecochloris)
Derived from the reference map by orthology, which does not show that the pathway is active here.
Class: Metabolism > Carbohydrate metabolism

GDP-Man biosynthesis, Fru-6P => GDP-Man (module M01000, complete in this genome)
1) D-Fructose 6-phosphate <=> D-Mannose 6-phosphate. D-Mannose 6-phosphate <=> D-Fructose 6-phosphate (R00772, EC 5.3.1.8). Catalysed by mannose-1-phosphate guanylyltransferase / mannose-6-phosphate isomerase: CHL67_02665.
2) D-Mannose 6-phosphate <=> D-Mannose 1-phosphate (R01818, EC 5.4.2.8). Catalysed by phosphomannomutase: glmM (CHL67_02145).
3) D-Mannose 1-phosphate => GDP-mannose. GTP + D-Mannose 1-phosphate <=> Diphosphate + GDP-mannose (R00885, EC 2.7.7.13). Catalysed by mannose-1-phosphate guanylyltransferase: CHL67_01190; mannose-1-phosphate guanylyltransferase: CHL67_10725; mannose-1-phosphate guanylyltransferase / mannose-6-phosphate isomerase: CHL67_02665.

GDP-L-Fuc biosynthesis, GDP-Man => GDP-L-Fuc (module M01016, complete in this genome)
1) GDP-mannose => GDP-4-dehydro-6-deoxy-D-mannose. GDP-mannose <=> GDP-4-dehydro-6-deoxy-D-mannose + H2O (R00888, EC 4.2.1.47). Catalysed by GDPmannose 4,6-dehydratase: CHL67_01825, gmd (CHL67_01830), gmd (CHL67_02495).
2) GDP-4-dehydro-6-deoxy-D-mannose => GDP-L-fucose. GDP-L-fucose + NADP+ <=> GDP-4-dehydro-6-deoxy-D-mannose + NADPH + H+ (R05692, EC 1.1.1.271). Catalysed by GDP-L-fucose synthase: CHL67_02500.

Further reactions
D-Fructose 6-phosphate => D-Fructose 1,6-bisphosphate. ATP + D-Fructose 6-phosphate <=> ADP + D-Fructose 1,6-bisphosphate (R00756, EC 2.7.1.11). Catalysed by 6-phosphofructokinase 1: CHL67_08945.
D-Fructose 1,6-bisphosphate => D-Fructose 6-phosphate. D-Fructose 1,6-bisphosphate + H2O <=> D-Fructose 6-phosphate + Orthophosphate (R00762, EC 3.1.3.11). Catalysed by fructose-1,6-bisphosphatase I: CHL67_08140.
D-Fructose 1,6-bisphosphate <=> D-Glyceraldehyde 3-phosphate. D-Fructose 1,6-bisphosphate <=> Glycerone phosphate + D-Glyceraldehyde 3-phosphate (R01068, EC 4.1.2.13). Catalysed by fructose-bisphosphate aldolase, class II: fba (CHL67_06150).
D-Glyceraldehyde 3-phosphate <=> Glycerone phosphate (R01015, EC 5.3.1.1). Catalysed by triosephosphate isomerase (TIM): CHL67_03455.
D-Fructose 1-phosphate <=> Glycerone phosphate + D-Glyceraldehyde (R02568, EC 4.1.2.13). Catalysed by fructose-bisphosphate aldolase, class II: fba.
D-Fructose => D-Fructose 1-phosphate. Protein N(pi)-phospho-L-histidine + D-Fructose <=> Protein histidine + D-Fructose 1-phosphate (R03232, EC 2.7.1.202). Catalysed by fructose PTS system EIIA component: CHL67_02020.
D-Allose 6-phosphate <=> D-Allulose 6-phosphate (R09030, EC 5.3.1.6). Catalysed by ribose 5-phosphate isomerase B: rpiB (CHL67_06165).

Compounds on the reference map, across all species
D-Fructose 6-phosphate; D-Fructose; GDP-mannose; Glycerone phosphate; D-Glyceraldehyde 3-phosphate; D-Mannose; (S)-Lactate; L-Sorbose; alpha-D-Glucose; D-Mannose 6-phosphate; GDP-L-fucose; D-Fructose 1,6-bisphosphate; Mannitol; (S)-Lactaldehyde; Mannan; L-Rhamnose; D-Glyceraldehyde; D-Mannose 1-phosphate; D-Mannitol 1-phosphate; beta-D-Fructose 2,6-bisphosphate; D-Sorbitol; L-Rhamnulose; GDP-D-mannuronate; L-Fucose; D-Fructose 1-phosphate; Sorbitol 6-phosphate; L-Fuculose 1-phosphate; L-Rhamnulose 1-phosphate; GDP-4-dehydro-6-deoxy-D-mannose; Fructan; D-Allose; L-Fuconate; L-Fuculose; (Alginate)n; L-Rhamnonate; L-Rhamnofuranose; 1,4-beta-D-Mannan; Sorbose 1-phosphate; D-Allose 6-phosphate; GDP-6-deoxy-D-talose; L-Fucose 1-phosphate; L-Rhamnono-1,4-lactone; GDP-6-deoxy-D-mannose; beta-D-Fructose 2-phosphate; 2-Dehydro-3-deoxy-L-fuconate; 2-Dehydro-3-deoxy-L-rhamnonate; (beta-D-Mannuronate)n; Oligouronide with 4-deoxy-alpha-L-erythro-hex-4-enopyranuronosyl group; ADP-mannose; 2-(alpha-D-Mannosyl)-3-phosphoglycerate; 2-O-(alpha-D-Mannosyl)-D-glycerate; L-Fucono-1,5-lactone; D-Allulose 6-phosphate; 2,4-Diketo-3-deoxy-L-fuconate; beta-L-Fucopyranose

Modules complete in this genome
GDP-L-Fuc biosynthesis, GDP-Man => GDP-L-Fuc (M01016)
GDP-Man biosynthesis, Fru-6P => GDP-Man (M01000)

Related pathways
Glycolysis / Gluconeogenesis; Galactose metabolism; Ascorbate and aldarate metabolism; Amino sugar and nucleotide sugar metabolism; Pyruvate metabolism
